A KEGG organism pathway
Organism: Rahnella sikkimica (Prokaryotes > Bacteria > Enterobacteria > Rahnella)
Genes are placed on KEGG's reference pathway by orthology. The organism may not use every step.

## Reactions
- 3-Oxo-OPC8-CoA => OPC6-CoA. OPC6-CoA + Acetyl-CoA <=> CoA + 3-Oxo-OPC8-CoA (R07891, EC 2.3.1.16). Catalysed by acetyl-CoA acyltransferase: BV494_01330, BV494_18230.
- 3-Oxo-OPC6-CoA => OPC4-CoA. OPC4-CoA + Acetyl-CoA <=> CoA + 3-Oxo-OPC6-CoA (R07895, EC 2.3.1.16). Catalysed by acetyl-CoA acyltransferase: BV494_01330, BV494_18230.
- 3-Oxo-OPC4-CoA => (+)-7-Isojasmonic acid CoA. (+)-7-Isojasmonic acid CoA + Acetyl-CoA <=> CoA + 3-Oxo-OPC4-CoA (R07899, EC 2.3.1.16). Catalysed by acetyl-CoA acyltransferase: BV494_01330, BV494_18230.
- Phosphatidylcholine => (9Z,12Z,15Z)-Octadecatrienoic acid. Phosphatidylcholine + H2O <=> 1-Acyl-sn-glycero-3-phosphocholine + (9Z,12Z,15Z)-Octadecatrienoic acid (R07859, EC 3.1.1.4). Catalysed by phospholipase A1/A2: BV494_17885.
- Phosphatidylcholine => (9Z,12Z,15Z)-Octadecatrienoic acid. Phosphatidylcholine + H2O <=> 2-Acyl-sn-glycero-3-phosphocholine + (9Z,12Z,15Z)-Octadecatrienoic acid (R07860, EC 3.1.1.32). Catalysed by phospholipase A1/A2: BV494_17885.

This pathway is alpha-Linolenic acid metabolism - Rahnella sikkimica.
KEGG pathway rox00592
Class: Metabolism > Lipid metabolism
